UDP-N-acetyl-alpha-D-glucosamine biosynthesis in Companilactobacillus allii

Class: Nucleotide-sugar biosynthesis. Proteins placed by automatic annotation (unreviewed entries).

Sub-pathway: UDP-N-acetyl-alpha-D-glucosamine from N-acetyl-alpha-D-glucosamine 1-phosphate
Step 1 of 1: UDP-N-acetylglucosamine diphosphorylase (EC 2.7.7.23); glucosamine-1-phosphate N-acetyltransferase (EC 2.3.1.157). Genes: glmU (BTM29_01095, A0A1P8Q082)
  N-acetyl-alpha-D-glucosamine 1-phosphate + UTP + H(+) = UDP-N-acetyl-alpha-D-glucosamine + diphosphate [RHEA:13509]
  alpha-D-glucosamine 1-phosphate + acetyl-CoA = N-acetyl-alpha-D-glucosamine 1-phosphate + CoA + H(+) [RHEA:13725]
